Protein translocation > mitochondrion > inner mitochondrion membrane TIM translocation system > component Pam16
Malus domestica, MapMan bin assignment (PLAZA 5.0)

Identifier: 23.2.3.1
Parent bin: Protein translocation > mitochondrion > inner mitochondrion membrane TIM translocation system

Genes assigned to this bin (3):
- MD04G1031200
- MD06G1129700
- MD14G1147000
